Organism: Manihot esculenta
Source: MapMan bin assignment (MapMan store resource 540)

Genes assigned to this bin (1):
- manes.09g075000

MapMan bin: Cell division > meiotic recombination > meiotic crossover > class II interference-insensitive crossover pathway > MUS81-independent pathway > meiotic crossover formation factor (FANCD2)
Identifier: 13.3.5.2.2.2
Parent bin: Cell division > meiotic recombination > meiotic crossover > class II interference-insensitive crossover pathway > MUS81-independent pathway
